A KEGG organism pathway
Organism: Marinomonas sp. MWYL1 (Prokaryotes > Bacteria > other Gammaproteobacteria > Marinomonas)
Genes are placed on KEGG's reference pathway by orthology. The organism may not use every step.

[Genes]
* Mmwyl1_0700: Exonuclease RNase T and DNA polymerase III [K02342; EC 2.7.7.7]
* Mmwyl1_1705: DNA polymerase III, epsilon subunit [K02342; EC 2.7.7.7]
* Mmwyl1_4339: Exonuclease RNase T and DNA polymerase III [K02342; EC 2.7.7.7]
* Mmwyl1_1287: DNA polymerase III, alpha subunit [K02337; EC 2.7.7.7]
* Mmwyl1_2534: DNA polymerase III, subunits gamma and tau [K02343; EC 2.7.7.7]
* Mmwyl1_2266: DNA polymerase III, delta prime subunit [K02341; EC 2.7.7.7]
* Mmwyl1_2917: DNA polymerase III, delta subunit [K02340; EC 2.7.7.7]
* Mmwyl1_0002: DNA polymerase III, beta subunit [K02338; EC 2.7.7.7]
* Mmwyl1_3461: replicative DNA helicase [K02314; EC 5.6.2.3]
* Mmwyl1_1042: DNA primase [K02316; EC 2.7.7.101]
* Mmwyl1_4247: single-strand binding protein [K03111]
* Mmwyl1_1704: Ribonuclease H [K03469; EC 3.1.26.4]
* Mmwyl1_1286: Ribonuclease H [K03470; EC 3.1.26.4]
* Mmwyl1_0280: DNA polymerase I [K02335; EC 2.7.7.7]
* Mmwyl1_3405: DNA ligase, NAD-dependent [K01972; EC 6.5.1.2]

This pathway is DNA replication - Marinomonas sp. MWYL1.
KEGG pathway mmw03030
Class: Genetic Information Processing > Replication and repair
